# Propanoate metabolism - Bombus terrestris (buff-tailed bumblebee)
KEGG pathway bter00640
Organism: Bombus terrestris (buff-tailed bumblebee) (Eukaryotes > Animals > Insects > Hymenoptera)
Projected from a reference pathway through KEGG orthologs, so not all of it need apply to this organism.
Class: Metabolism > Carbohydrate metabolism

Malonate semialdehyde pathway, propanoyl-CoA => acetyl-CoA (module M00013, complete in this genome)
(1) Propanoyl-CoA <=> Propenoyl-CoA. Electron-transferring flavoprotein + Propanoyl-CoA <=> Reduced electron-transferring flavoprotein + Propenoyl-CoA (R04432, EC 1.3.8.1). Catalysed by butyryl-CoA dehydrogenase: Arc42 (100644786). Alternatively: Propanoyl-CoA + Oxygen <=> Propenoyl-CoA + Hydrogen peroxide (R12356, EC 1.3.3.6). Catalysed by acyl-CoA oxidase: 100644825, 100649153, 100648955, 100649394, 100649142, 100649275, 100646491.
(2) Propenoyl-CoA <=> 3-Hydroxypropionyl-CoA. 3-Hydroxypropionyl-CoA <=> Propenoyl-CoA + H2O (R03045, EC 4.2.1.17). Catalysed by enoyl-CoA hydratase: Echs1 (100643996); enoyl-CoA hydratase / long-chain 3-hydroxyacyl-CoA dehydrogenase: Mtpalpha (100642892).
(3) 3-Hydroxypropionyl-CoA => 3-Hydroxypropanoate. 3-Hydroxypropanoate + CoA <=> 3-Hydroxypropionyl-CoA + H2O (R03158, EC 3.1.2.4). Catalysed by 3-hydroxyisobutyryl-CoA hydrolase: Hibch (100652056).
(4) 3-Hydroxypropanoate <=> 3-Oxopropanoate. 3-Hydroxypropanoate + NAD+ <=> 3-Oxopropanoate + NADH + H+ (R01608, EC 1.1.1.59). Catalysed by 3-hydroxyisobutyrate/3-hydroxypropionate dehydrogenase: 100650674.
(5) 3-Oxopropanoate => Acetyl-CoA. 3-Oxopropanoate + CoA + NAD+ <=> Acetyl-CoA + CO2 + NADH + H+ (R00705, EC 1.2.1.18, 1.2.1.27). Catalysed by malonate-semialdehyde dehydrogenase (acetylating) / methylmalonate-semialdehyde dehydrogenase: 100642261. Alternatively: 3-Oxopropanoate + CoA + NADP+ <=> Acetyl-CoA + CO2 + NADPH + H+ (R00706, EC 1.2.1.18). Catalysed by malonate-semialdehyde dehydrogenase (acetylating) / methylmalonate-semialdehyde dehydrogenase: 100642261.

Further reactions
Propanoyl-CoA <=> Propionyladenylate. Propionyladenylate + CoA <=> AMP + Propanoyl-CoA (R00926, EC 6.2.1.1, 6.2.1.17). Catalysed by acetyl-CoA synthetase: AcCoAS (100648538); propionyl-CoA synthetase: 100647271.
Propionyladenylate <=> Propanoate. ATP + Propanoate <=> Diphosphate + Propionyladenylate (R01354, EC 6.2.1.1, 6.2.1.17). Catalysed by acetyl-CoA synthetase: AcCoAS; propionyl-CoA synthetase: 100647271.
Thiamin diphosphate + 2-Oxobutanoate => 2-(alpha-Hydroxypropyl)thiamine diphosphate. 2-Oxobutanoate + Thiamin diphosphate <=> 2-(alpha-Hydroxypropyl)thiamine diphosphate + CO2 (R10996, EC 1.2.4.4). Catalysed by 2-oxoisovalerate dehydrogenase E1 component subunit alpha: BckdhA (100651520); 2-oxoisovalerate dehydrogenase E1 component subunit beta: BckdhB (100644396).
2-(alpha-Hydroxypropyl)thiamine diphosphate + Enzyme N6-(lipoyl)lysine <=> Enzyme N6-(S-propyldihydrolipoyl)lysine + Thiamin diphosphate (R10997, EC 1.2.4.4). Catalysed by 2-oxoisovalerate dehydrogenase E1 component subunit alpha: BckdhA; 2-oxoisovalerate dehydrogenase E1 component subunit beta: BckdhB.
Enzyme N6-(S-propyldihydrolipoyl)lysine => Enzyme N6-(dihydrolipoyl)lysine + Propanoyl-CoA. Propanoyl-CoA + Enzyme N6-(dihydrolipoyl)lysine <=> CoA + Enzyme N6-(S-propyldihydrolipoyl)lysine (R10998, EC 2.3.1.168). Catalysed by 2-oxoisovalerate dehydrogenase E2 component (dihydrolipoyl transacylase): Dbct (100650972).
Enzyme N6-(dihydrolipoyl)lysine => Enzyme N6-(lipoyl)lysine. Enzyme N6-(dihydrolipoyl)lysine + NAD+ <=> Enzyme N6-(lipoyl)lysine + NADH + H+ (R07618, EC 1.8.1.4). Catalysed by dihydrolipoyl dehydrogenase: 100650740.
beta-Alanine <=> 3-Oxopropanoate. beta-Alanine + 2-Oxoglutarate <=> 3-Oxopropanoate + L-Glutamate (R00908, EC 2.6.1.19). Catalysed by 4-aminobutyrate aminotransferase / (S)-3-amino-2-methylpropionate transaminase: 100646774, Gabat (100648639).
Acetyl-CoA => Malonyl-CoA. ATP + Acetyl-CoA + HCO3- <=> ADP + Orthophosphate + Malonyl-CoA (R00742, EC 6.4.1.2). Catalysed by acetyl-CoA carboxylase / biotin carboxylase 1: ACC (100647039).
Malonyl-CoA => Acetyl-CoA. Malonyl-CoA <=> Acetyl-CoA + CO2 (R00233, EC 4.1.1.9). Catalysed by malonyl-CoA decarboxylase: 100646837.
(S)-Methylmalonate semialdehyde => Propanoyl-CoA. (S)-Methylmalonate semialdehyde + CoA + NAD+ <=> Propanoyl-CoA + CO2 + NADH + H+ (R00935, EC 1.2.1.27). Catalysed by malonate-semialdehyde dehydrogenase (acetylating) / methylmalonate-semialdehyde dehydrogenase: 100642261.
Succinate <=> Succinyl-CoA. GTP + Succinate + CoA <=> GDP + Orthophosphate + Succinyl-CoA (R00432, EC 6.2.1.4). Catalysed by succinyl-CoA synthetase alpha subunit: Scsalpha1 (100652037); succinyl-CoA synthetase beta subunit: 100647240, 100647358, ScsbetaG (105666446).
2-Hydroxybutanoic acid <=> 2-Oxobutanoate. 2-Hydroxybutanoic acid + NAD+ <=> 2-Oxobutanoate + NADH + H+ (R01000, EC 1.1.1.27). Catalysed by L-lactate dehydrogenase: 100649772, 100649453, 100649579, 100650323.

Modules complete in this genome
Malonate semialdehyde pathway, propanoyl-CoA => acetyl-CoA (M00013)
